Eremothecium_sinecaudum (Yeast-Species-GEMs, models): Cysteine and methionine metabolism
Organism: Eremothecium sinecaudum
44 reactions and 27 genes.

1. 2-oxo-4-methyl-3-carboxypentanoate decarboxylation (r_0029), EC 2.6.1.42
   (2S)-2-isopropyl-3-oxosuccinate + H+ => 4-methyl-2-oxopentanoate + carbon dioxide  (cytoplasm)
   Genes: A0A0X8HUY9_9SACH
   KEGG R01652; MetaNetX MNXR102180

2. leucine transaminase (r_0699), EC 2.6.1.42
   2-oxoglutarate + L-leucine <=> 4-methyl-2-oxopentanoate + L-glutamate  (cytoplasm)
   Genes: A0A0X8HUY9_9SACH
   KEGG R01090; MetaNetX MNXR96229

3. 2-aminoadipate transaminase (r_0018), EC 2.6.1.39, 2.6.1.57, 2.6.1.7
   2-oxoadipic acid + L-glutamate <=> 2-oxoglutarate + L-2-aminoadipate  (cytoplasm)
   Genes: A0A0X8HUV6_9SACH or A0A109UXD9_9SACH
   KEGG R01939; MetaNetX MNXR95160

4. aspartate transaminase (r_0216), EC 2.6.1.1
   2-oxoglutarate + L-aspartate <=> L-glutamate + oxaloacetate  (cytoplasm)
   Genes: A0A0X8HUJ6_9SACH or A0A125RDX8_9SACH
   KEGG R00355; MetaNetX MNXR96079

5. gamma-glutamylcysteine synthetase (r_0460), EC 6.3.2.2
   ATP + L-cysteine + L-glutamate => ADP + H+ + L-gamma-glutamyl-L-cysteine + phosphate  (cytoplasm)
   Genes: A0A109UXX6_9SACH
   KEGG R00894; MetaNetX MNXR100074

6. glutathione synthetase (r_0485), EC 6.3.2.3
   ATP + L-gamma-glutamyl-L-cysteine + L-glycine => ADP + glutathione + H+ + phosphate  (cytoplasm)
   Genes: A0A109UWM6_9SACH
   KEGG R00497; MetaNetX MNXR100450

7. isoleucine transaminase (r_0663), EC 2.6.1.42
   2-oxoglutarate + L-isoleucine <=> (S)-3-methyl-2-oxopentanoate + L-glutamate  (cytoplasm)
   Genes: A0A0X8HUY9_9SACH
   KEGG R02199; MetaNetX MNXR96228

8. phenylalanine transaminase (r_0851), EC 2.6.1.39, 2.6.1.57
   2-oxoglutarate + L-phenylalanine <=> keto-phenylpyruvate + L-glutamate  (cytoplasm)
   Genes: A0A0X8HUV6_9SACH
   KEGG R00694; MetaNetX MNXR102631

9. tyrosine transaminase (r_1063), EC 2.6.1.39, 2.6.1.57
   3-(4-hydroxyphenyl)pyruvate + L-glutamate <=> 2-oxoglutarate + L-tyrosine  (cytoplasm)
   Genes: A0A0X8HUV6_9SACH
   KEGG R00734; MetaNetX MNXR105000

10. L-erythro-4-hydroxyglutamate:2-oxoglutarate aminotransferase (r_0681), EC 2.6.1.1
   2-oxoglutarate + erythro-4-hydroxy-L-glutamic acid => 4-hydroxy-2-oxoglutarate + L-glutamate  (cytoplasm)
   Genes: A0A0X8HUJ6_9SACH
   MetaNetX MNXR97908

11. valine transaminase (r_1087), EC 2.6.1.42
   2-oxoglutarate + L-valine <=> 3-methyl-2-oxobutanoate + L-glutamate  (cytoplasm)
   Genes: A0A0X8HUY9_9SACH
   KEGG R01214; MetaNetX MNXR96230

12. tryptophan transaminase (r_1056), EC 2.6.1.39, 2.6.1.57
   2-oxoglutarate + L-tryptophan => indole-3-pyruvate + L-glutamate  (cytoplasm)
   Genes: A0A0X8HUV6_9SACH
   KEGG R00684; MetaNetX MNXR104947

13. malate dehydrogenase, cytoplasmic (r_0714), EC 1.1.1.37
   (S)-malate + NAD <=> H+ + NADH + oxaloacetate  (cytoplasm)
   Genes: A0A120K0R4_9SACH
   KEGG R00342; MetaNetX MNXR101439

14. 2-oxo-4-methyl-3-carboxypentanoate decarboxylation (r_0030), EC 2.6.1.42
   (2S)-2-isopropyl-3-oxosuccinate + H+ => 4-methyl-2-oxopentanoate + carbon dioxide  (mitochondrion)
   Genes: A0A0X8HUY9_9SACH
   KEGG R01652; MetaNetX MNXR102180

15. leucine transaminase (r_0700), EC 2.6.1.42
   2-oxoglutarate + L-leucine <=> 4-methyl-2-oxopentanoate + L-glutamate  (mitochondrion)
   Genes: A0A0X8HUY9_9SACH
   KEGG R01090; MetaNetX MNXR96229

16. aspartate transaminase (r_0217), EC 2.6.1.1
   L-glutamate + oxaloacetate => 2-oxoglutarate + L-aspartate  (mitochondrion)
   Genes: A0A125RDX8_9SACH
   KEGG R00355; MetaNetX MNXR96079

17. isoleucine transaminase (r_0664), EC 2.6.1.42
   2-oxoglutarate + L-isoleucine <=> (S)-3-methyl-2-oxopentanoate + L-glutamate  (mitochondrion)
   Genes: A0A0X8HUY9_9SACH
   KEGG R02199; MetaNetX MNXR96228

18. valine transaminase, mitochondiral (r_1088), EC 2.6.1.42
   2-oxoglutarate + L-valine <=> 3-methyl-2-oxobutanoate + L-glutamate  (mitochondrion)
   Genes: A0A0X8HUY9_9SACH
   KEGG R01214; MetaNetX MNXR96230

19. L-erythro-4-hydroxyglutamate:2-oxoglutarate aminotransferase (r_0682), EC 2.6.1.1
   2-oxoglutarate + erythro-4-hydroxy-L-glutamic acid => 4-hydroxy-2-oxoglutarate + L-glutamate  (mitochondrion)
   Genes: A0A125RDX8_9SACH
   MetaNetX MNXR97908

20. aspartate kinase (r_0215), EC 2.7.2.4
   ATP + L-aspartate => 4-phospho-L-aspartate + ADP  (cytoplasm)
   Genes: A0A0X8HRB7_9SACH
   KEGG R00480; MetaNetX MNXR96085

21. aspartate-semialdehyde dehydrogenase (r_0219), EC 1.2.1.11
   4-phospho-L-aspartate + H+ + NADPH => L-aspartate 4-semialdehyde + NADP(+) + phosphate  (cytoplasm)
   Genes: A0A109UX83_9SACH
   KEGG R02291; MetaNetX MNXR96039

22. homoserine dehydrogenase (NADH) (r_0546), EC 1.1.1.3
   H+ + L-aspartate 4-semialdehyde + NADH => L-homoserine + NAD  (cytoplasm)
   Genes: A0A0X8HT38_9SACH
   KEGG R01775; MetaNetX MNXR100734

23. homoserine O-trans-acetylase (r_0549), EC 2.3.1.31
   acetyl-CoA + L-homoserine => coenzyme A + O-acetyl-L-homoserine  (cytoplasm)
   Genes: A0A120K1N4_9SACH
   KEGG R01776; MetaNetX MNXR100736

24. cystathionine gamma-synthase (r_0311), EC 2.5.1.48
   L-cysteine + O-acetyl-L-homoserine => acetate + H+ + L-cystathionine  (cytoplasm)
   Genes: A0A0X8HVD8_9SACH
   KEGG R03217; MetaNetX MNXR95637

25. cystathionine b-lyase (r_0308), EC 4.4.1.8
   H2O + L-cystathionine => ammonium + L-homocysteine + pyruvate  (cytoplasm)
   Genes: A0A0X8HT80_9SACH
   MetaNetX MNXR96469

26. 5-methyltetrahydropteroyltriglutamate-homocysteine S-methyltransferase (r_0085), EC 2.1.1.14
   5-methyltetrahydropteroyltri-L-glutamic acid + L-homocysteine => L-methionine + tetrahydropteroyltri-L-glutamic acid  (cytoplasm)
   Genes: A0A0X8HVT1_9SACH
   KEGG R04405; MetaNetX MNXR101555

27. methionine adenosyltransferase (r_0726), EC 2.5.1.6
   ATP + H2O + L-methionine => diphosphate + phosphate + S-adenosyl-L-methionine  (cytoplasm)
   Genes: AW171_hschr31359
   KEGG R00177; MetaNetX MNXR101407

28. adenosylmethionine decarboxylase (r_0145), EC 4.1.1.50
   H+ + S-adenosyl-L-methionine => carbon dioxide + S-adenosylmethioninamine  (cytoplasm)
   Genes: A0A120K0U5_9SACH
   KEGG R00178; MetaNetX MNXR95455

29. spermidine synthase (r_1001), EC 2.5.1.16
   putrescine + S-adenosylmethioninamine => 5'-S-methyl-5'-thioadenosine + H+ + spermidine  (cytoplasm)
   Genes: A0A109UWB7_9SACH
   KEGG R01920; MetaNetX MNXR95860

30. 5'-methylthioadenosine phosphorylase (r_0075), EC 2.4.2.28
   5'-S-methyl-5'-thioadenosine + phosphate => adenine + S-methyl-5-thio-alpha-D-ribose 1-phosphate  (cytoplasm)
   Genes: MEU1
   KEGG R01402; MetaNetX MNXR101745

31. homocysteine S-methyltransferase (r_0544), EC 2.1.1.10
   L-homocysteine + S-adenosyl-L-methionine => H+ + L-methionine + S-adenosyl-L-homocysteine  (cytoplasm)
   Genes: AW171_hschr63646
   KEGG R00650; MetaNetX MNXR100577

32. adenosylhomocysteinase (r_0144), EC 3.3.1.1
   H2O + S-adenosyl-L-homocysteine => adenosine + L-homocysteine  (cytoplasm)
   Genes: A0A109V0F0_9SACH
   KEGG R00192; MetaNetX MNXR95492

33. cystathionine beta-synthase (r_0309), EC 4.2.1.22
   L-homocysteine + L-serine => H2O + L-cystathionine  (cytoplasm)
   Genes: A0A120K2R5_9SACH
   KEGG R01290; MetaNetX MNXR97019

34. cystathionine g-lyase (r_0310), EC 4.4.1.1
   H2O + L-cystathionine => 2-oxobutanoate + ammonium + L-cysteine  (cytoplasm)
   Genes: A0A125RDX4_9SACH
   MetaNetX MNXR97012

35. O-succinylhomoserine lyase (L-cysteine) (r_0815), EC 4.4.1.1
   L-cysteine + O-succinyl-L-homoserine <=> H+ + L-cystathionine + succinate  (cytoplasm)
   Genes: A0A0X8HVD8_9SACH or A0A125RDX4_9SACH
   KEGG R03260; MetaNetX MNXR104380

36. methionine synthase (r_0727), EC 2.1.1.14
   5-methyltetrahydrofolate + L-homocysteine => H+ + L-methionine + THF  (cytoplasm)
   Genes: A0A0X8HVT1_9SACH
   KEGG R00946; MetaNetX MNXR101481

37. homoserine dehydrogenase (NADP) (r_0547), EC 1.1.1.3
   H+ + L-aspartate 4-semialdehyde + NADPH => L-homoserine + NADP(+)  (cytoplasm)
   Genes: A0A0X8HT38_9SACH
   KEGG R01775; MetaNetX MNXR100734

38. L-serine deaminase (r_0689), EC 4.3.1.17, 4.3.1.19
   L-serine => ammonium + pyruvate  (cytoplasm)
   Genes: A0A109UY57_9SACH
   MetaNetX MNXR104339

39. L-threonine deaminase (r_0692), EC 4.3.1.17, 4.3.1.19
   L-threonine => 2-oxobutanoate + ammonium  (cytoplasm)
   Genes: A0A109UY57_9SACH
   MetaNetX MNXR104714

40. malate dehydrogenase (r_0713), EC 1.1.1.37
   (S)-malate + NAD <=> H+ + NADH + oxaloacetate  (mitochondrion)
   Genes: A0A0X8HS93_9SACH
   KEGG R00342; MetaNetX MNXR101439

41. purine-nucleoside phosphorylase (r_0943), EC 2.4.2.1, 2.4.2.28, 3.2.2.3
   nicotinamide ribose + phosphate => alpha-D-ribose 1-phosphate(2-) + H+ + nicotinamide  (cytoplasm)
   Genes: A0A0X8HUE8_9SACH and MEU1 and A0A0X8HTP1_9SACH
   MetaNetX MNXR103048

42. aspartate transaminase (r_0218), EC 2.6.1.1
   2-oxoglutarate + L-aspartate <=> L-glutamate + oxaloacetate  (peroxisome)
   Genes: A0A0X8HUJ6_9SACH
   KEGG R00355; MetaNetX MNXR96079

43. tyrosine transaminase (r_1065), EC 2.6.1.1
   3-(4-hydroxyphenyl)pyruvate + L-glutamate => 2-oxoglutarate + L-tyrosine  (peroxisome)
   Genes: A0A0X8HUJ6_9SACH
   KEGG R00734; MetaNetX MNXR105000

44. L-erythro-4-hydroxyglutamate:2-oxoglutarate aminotransferase (r_0683), EC 2.6.1.1
   2-oxoglutarate + erythro-4-hydroxy-L-glutamic acid => 4-hydroxy-2-oxoglutarate + L-glutamate  (peroxisome)
   Genes: A0A0X8HUJ6_9SACH
   MetaNetX MNXR97908

Genes: A0A0X8HUV6_9SACH, A0A109UXD9_9SACH, A0A0X8HUY9_9SACH, MEU1, A0A0X8HVT1_9SACH, A0A109V0F0_9SACH, A0A120K0U5_9SACH, A0A0X8HRB7_9SACH, A0A0X8HUJ6_9SACH, A0A125RDX8_9SACH, A0A109UX83_9SACH, A0A0X8HT80_9SACH, A0A120K2R5_9SACH, A0A125RDX4_9SACH, A0A0X8HVD8_9SACH, A0A109UXX6_9SACH, A0A109UWM6_9SACH, AW171_hschr63646, A0A0X8HT38_9SACH, A0A120K1N4_9SACH, A0A109UY57_9SACH, A0A0X8HS93_9SACH, A0A120K0R4_9SACH, AW171_hschr31359, A0A0X8HUE8_9SACH, A0A0X8HTP1_9SACH, A0A109UWB7_9SACH